# Penicillin and cephalosporin biosynthesis - Microbacterium paraoxydans
KEGG pathway mpao00311
Organism: Microbacterium paraoxydans (Prokaryotes > Bacteria > Actinomycetota > Microbacterium)
Genes are placed on KEGG's reference pathway by orthology. The organism may not use every step.
Class: Metabolism > Biosynthesis of other secondary metabolites

Penicillins (Penams) and cephalosporins (cephems) are beta-lactam antibiotics containing 6-aminopenicillanate (6-APA) and 7-aminocephalosporanate (7-ACA) nuclei, respectively. 6-APA and 7-ACA are key intermediates for a variety of semisynthetic penicillin and cephalosporin derivatives. Penicillins are produced only by fungi, while cephalosporins (including cephamycins) are produced by fungi and bacteria. Both antibiotics are synthesized from L-2-aminoadipate, L-cysteine and L-valine through a common pathway. It starts with the condensation of these three amino acids by the non-ribosomal peptide synthetase to form the tripeptide delta-(L-2-aminoadipyl)-L-cysteinyl-D-valine (ACV). The linear ACV tripeptide is then converted to bicyclic isopenicillin N by isopenicillin N synthase, in which the beta-lactam ring is formed. Isopenicillin N is the branch point of penicillin and cephalosporin pathways.

## Reactions
* Isopenicillin N <=> Penicillin N (R04147, EC 5.1.1.17). Catalysed by isopenicillin-N epimerase: IZR02_15015.
* Cephalosporin C => Deacetylcephalosporin C. Cephalosporin C + H2O <=> Deacetylcephalosporin C + Acetate (R03062, EC 3.1.1.41). Catalysed by cephalosporin-C deacetylase: IZR02_14885.
* Penicillin => 6-Aminopenicillanate. Penicillin + H2O <=> Carboxylate + 6-Aminopenicillanate (R02170, EC 3.5.1.11). Catalysed by penicillin G amidase: IZR02_00340.
* Penicillin => Penicilloic acid. Penicillin + H2O <=> Penicilloic acid (R06363, EC 3.5.2.6). Catalysed by beta-lactamase class A: IZR02_09840, IZR02_09845, IZR02_15265.

## Other genes on the map
* IZR02_10525: hypothetical protein [K19200]
